Organism: Zea mays Ky21
Source: MaizeGDB_E2P2_Ky21 E2P2 pathway table (computationally predicted pathway/genome database)

Reaction steps:
1. (S)-(+)-allantoin [out] + H+ [out] => (S)-(+)-allantoin [in] + H+ [in] (location: inner membrane (sensu Gram-negative Bacteria))
   no enzyme is linked to this step in the database
2. (S)-(+)-allantoin + H2O => H+ + allantoate (EC 3.5.2.5)
   enzyme: allantoinase, encoded by Zm00031ab142170, Zm00031ab451850
3. 2 H+ + allantoate + H2O => (S)-ureidoglycine + ammonium + CO2 (EC 3.5.3.9)
   enzyme: allantoate deiminase, encoded by Zm00031ab405220
4. (S)-ureidoglycine + H2O => (S)-ureidoglycolate + ammonium (EC 3.5.3.26)
   enzyme: (S)-ureidoglycine aminohydrolase, encoded by Zm00031ab335370
5. 2 H+ + H2O + (S)-ureidoglycolate => 2 ammonium + CO2 + glyoxylate (EC 3.5.1.116)
   enzyme: ureidoglycolate amidohydrolase, encoded by Zm00031ab032260

Genes (5): Zm00031ab142170, Zm00031ab451850, Zm00031ab405220, Zm00031ab335370, Zm00031ab032260

The pathway described above is: allantoin degradation to glyoxylate II

Identifier: PWY-5692
Pathway class: Allantoin Degradation
Sub-pathways: allantoin degradation to ureidoglycolate II (ammonia producing)
Evidence in the reference record: experimental
References: PMID 10860551

Summary (from the reference record of this pathway):
As part of the allantoin degradation pathway, allantoate can be converted to S-ureidoglycolate in two routes. In one route (EC 3.5.3.4) the nitrogen is liberated as urea and in the other (EC 3.5.3.9) it is liberated as ammonia (the later route is performed in two steps, via the intermediate a (-)-ureidoglycine). In addition, there are two possible routes from S-ureidoglycolate to glyoxylate: In one route (EC 4.3.2.3) nitrogen is liberated as urea, and the other (EC 3.5.3.19) it is liberated as ammonia. There has been an ongoing debate which of these routes is used by the soy bean plant Glycine max. Early reports found that different cultivars were utilizing different routes [PMID 16664492, 16664133, 16665292, 16666035, 10944160]. Specifically, [PMID 16666035] reported that this plant is the first organism in which the whole pathway proceeds without production of urea, and this pathway is described here. It should be noted that a later study questioned this statement, suggesting that the previous investigations may have been misled by side effects of the enzyme inhibitor used. That study proposed that both cultivars are utilizing the same degradation pathway, in which the route from allantoate to S-ureidoglycolate involves the production of ammonia, while the conversion of S-ureidoglycolate to glyoxylate was carried out by EC 4.3.2.3, resulting in production of urea [PMID 15020640] (see allantoin degradation to glyoxylate III).
